A KEGG organism pathway
Organism: Pseudogemmatithrix spongiicola (Prokaryotes > Bacteria > Gemmatimonadota > Pseudogemmatithrix)
Genes are placed on KEGG's reference pathway by orthology. The organism may not use every step.
Only part of this genome's gene assignments is listed here.

Reactions
- L-Tyrosine <=> 3-(4-Hydroxyphenyl)pyruvate. L-Tyrosine + 2-Oxoglutarate <=> 3-(4-Hydroxyphenyl)pyruvate + L-Glutamate (R00734, EC 2.6.1.1). Catalysed by aspartate aminotransferase: Strain318_000561.

Name of this pathway: Novobiocin biosynthesis - Pseudogemmatithrix spongiicola
KEGG pathway pspc00401
Class: Metabolism > Biosynthesis of other secondary metabolites
